Organism: Rattus norvegicus (translated from human by orthology)

Regulation collected from pathway and interaction resources:
- Binding partners, no direction known: A0A8I6AGH2 [HPRD, Lit-BM-17; PMID 12923177]; A6I5C4 [DOMINO, SPIKE; PMID 17474147]; Erc2 [HPRD, Lit-BM-17; PMID 12923177]; Ppfia1 [HPRD, SPIKE; PMID 9624153, 16713569]

Target: Ppfia3
Identifier: F1LSE6